EMBL GEMs Kibdelosporangium phytohabitans KLBMP1111: 4 hydroxyphenylacetate catabolism
Organism: Kibdelosporangium phytohabitans KLBMP1111
7 reactions and 10 genes.
The model file names no subsystems; reactions are grouped by the subsystem or pathway that their identifiers have in BiGG, VMH, KEGG or MetaCyc, so a group may be only a fragment of its pathway.

reaction | equation | compartment | EC | gene rule | PMID
4HOXPACMOF: 4 hydroxyphenylacetate 3 monooxygenase FADH2 | FADH2 + O2 + 4-Hydroxyphenylacetate => FAD + H2O + 3-4-Dihydroxyphenylacetate | cytosol | 1.14.14.9 | WP_054292635.1 | -
DHPDO: 3 4 dihydroxyphenylacetate 2 3 dioxygenase | O2 + 3-4-Dihydroxyphenylacetate => H+ + 2-Hydroxy-5-carboxymethylmuconate-Semialdehyde | cytosol | 1.13.11.15 | WP_054293413.1 | -
CMCMSAD: 4 carboxy 2 hydroxymuconate 6 semialdehyde dehydrogenase | H2O + NAD+ + 2-Hydroxy-5-carboxymethylmuconate-Semialdehyde => 2 H+ + NADH + 5-Carboxymethyl-2-hydroxymuconate | cytosol | 1.2.1.60 | WP_054291124.1 | -
HPA3MO: 4 hydroxyphenylacetate 3 monooxygenase nadh | H+ + NADH + O2 + 4-Hydroxyphenylacetate => H2O + NAD+ + 3-4-Dihydroxyphenylacetate | cytosol | 1.14.14.9 | WP_054292635.1 or (WP_054291867.1 and WP_054294114.1) | -
OPTCCL: 5 carboxy 2 oxohept 3 enedioate decarboxylation | H+ + 5-Carboxy-2-oxohept-3-enedioate => CO2 + 2-Hydroxyhepta-2-4-dienedioate | cytosol | - | WP_054292294.1 or WP_054293414.1 | -
2HH24DDH: 2hh24dd hydratase | H2O + 2-Hydroxyhepta-2-4-dienedioate => 4-Hydroxy-2-ketopimelate | cytosol | - | WP_054293063.1 or WP_054296817.1 | -
4H2KPILY: 4h2kpi Lyase | 4-Hydroxy-2-ketopimelate => Pyruvate + Succinic semialdehyde | cytosol | 4.1.2.52 | WP_054291122.1 | -

Genes: WP_054293063.1, WP_054296817.1, WP_054291122.1, WP_054292635.1, WP_054291124.1, WP_054293413.1, WP_054291867.1, WP_054294114.1, WP_054292294.1, WP_054293414.1